# Protein modification > methylation > lysine N-methyltransferase activities > PrmA-type lysine N-methyltransferase

Organism: Chenopodium quinoa
Source: MapMan bin assignment (MapMan store resource 546)

Genes assigned to this bin (2):
- aur62019461-ra
- aur62036169-ra

Identifier: 18.10.1.2
Parent bin: Protein modification > methylation > lysine N-methyltransferase activities
